LPS lipid A biosynthesis in Labedella phragmitis

Class: Bacterial outer membrane biogenesis. Proteins placed by automatic annotation (unreviewed entries).

Member: glucosamine-1-phosphate N-acetyltransferase (EC 2.3.1.157); UDP-N-acetylglucosamine diphosphorylase (EC 2.7.7.23). Genes: glmU (ELQ90_12645, A0A444PR98)
  alpha-D-glucosamine 1-phosphate + acetyl-CoA = N-acetyl-alpha-D-glucosamine 1-phosphate + CoA + H(+) [RHEA:13725]
  N-acetyl-alpha-D-glucosamine 1-phosphate + UTP + H(+) = UDP-N-acetyl-alpha-D-glucosamine + diphosphate [RHEA:13509]
